Organism: Chlamydomonas reinhardtii
Source: MapMan bin assignment (MapMan 3, JGI v5.5)

No ontology (68):
- CHLRE_13g565260v5 (uncharacterized protein)
- CHLRE_12g502950v5 (uncharacterized protein)
- CHLRE_05g246552v5 (uncharacterized protein)
- CHLRE_09g412750v5 (uncharacterized protein)
- CHLRE_02g094100v5 (uncharacterized protein)
- CHLRE_06g252700v5 (uncharacterized protein)
- CHLRE_17g746647v5 (uncharacterized protein)
- CHLRE_16g649800v5 (uncharacterized protein)
- CHLRE_12g544700v5 (uncharacterized protein)
- CHLRE_13g570350v5 (uncharacterized protein)
- CHLRE_08g369150v5 (uncharacterized protein)
- CHLRE_07g347980v5 (uncharacterized protein)
- CHLRE_08g358250v5 (uncharacterized protein)
- CHLRE_11g467595v5 (uncharacterized protein)
- CHLRE_11g467601v5 (uncharacterized protein)
- CHLRE_17g721700v5 (uncharacterized protein)
- CHLRE_06g287250v5 (uncharacterized protein)
- CHLRE_01g063997v5 (uncharacterized protein)
- CHLRE_06g269801v5 (uncharacterized protein)
- CHLRE_12g483500v5 (uncharacterized protein)
- CHLRE_03g145227v5 (uncharacterized protein)
- CHLRE_07g328250v5 (uncharacterized protein)
- CHLRE_10g430150v5 (uncharacterized protein)
- CHLRE_01g001600v5 (uncharacterized protein)
- CHLRE_17g700600v5 (uncharacterized protein)
- CHLRE_04g215400v5 (uncharacterized protein)
- CHLRE_01g002451v5 (uncharacterized protein)
- CHLRE_02g105600v5 (uncharacterized protein)
- CHLRE_09g397512v5 (uncharacterized protein)
- CHLRE_09g407110v5 (uncharacterized protein)
- CHLRE_06g298300v5 (uncharacterized protein)
- CHLRE_07g343850v5 (uncharacterized protein)
- CHLRE_17g728250v5 (uncharacterized protein)
- CHLRE_09g401700v5 (uncharacterized protein)
- CHLRE_16g670300v5 (uncharacterized protein)
- CHLRE_07g338400v5 (uncharacterized protein)
- CHLRE_12g541777v5 (uncharacterized protein)
- CHLRE_01g004350v5 (uncharacterized protein)
- CHLRE_07g325727v5 (uncharacterized protein)
- CHLRE_10g428750v5 (uncharacterized protein)
- CHLRE_17g709950v5 (uncharacterized protein)
- CHLRE_02g093750v5 (uncharacterized protein)
- CHLRE_03g148950v5 (uncharacterized protein)
- CHLRE_01g031900v5 (uncharacterized protein)
- CHLRE_11g467599v5 (uncharacterized protein)
- CHLRE_17g727400v5 (uncharacterized protein)
- CHLRE_02g074900v5 (uncharacterized protein)
- CHLRE_02g106850v5 (uncharacterized protein)
- CHLRE_12g510034v5 (uncharacterized protein)
- CHLRE_12g524300v5 (uncharacterized protein)
- CHLRE_06g307100v5 (uncharacterized protein)
- CHLRE_07g321200v5 (uncharacterized protein)
- CHLRE_03g180800v5 (uncharacterized protein)
- CHLRE_16g664450v5 (uncharacterized protein)
- CHLRE_16g647534v5 (uncharacterized protein)
- CHLRE_01g025950v5 (uncharacterized protein)
- CHLRE_03g158850v5 (uncharacterized protein)
- CHLRE_10g437150v5 (uncharacterized protein)
- CHLRE_11g467593v5 (uncharacterized protein)
- CHLRE_04g231516v5 (uncharacterized protein)
- CHLRE_03g154900v5 (uncharacterized protein)
- CHLRE_09g393136v5 (uncharacterized protein)
- CHLRE_10g430800v5 (uncharacterized protein)
- CHLRE_16g649600v5 (uncharacterized protein)
- CHLRE_02g092550v5 (uncharacterized protein)
- CHLRE_10g428150v5 (uncharacterized protein)
- CHLRE_02g075100v5 (uncharacterized protein)
- CHLRE_16g654550v5 (uncharacterized protein)

MapMan bin: not assigned
Identifier: 35
Child terms with annotated genes: not assigned > no ontology (68)
